TP53 Regulates Transcription of Cell Death Genes

Organism: Plasmodium falciparum
Source: Reactome R-PFA-5633008; GO: regulation of apoptotic process (GO:0042981)

Inferred computationally, by protein orthology, from the curated human pathway; names of forms and residue numbers follow that pathway's proteins.

Part of: Transcriptional Regulation by TP53
Sub-pathways:
- TP53 regulates transcription of several additional cell death genes whose specific roles in p53-dependent apoptosis remain uncertain
- TP53 Regulates Transcription of Genes Involved in Cytochrome C Release

PMID: 10807576, 11919562, 12402042, 26122615, 10733530, 12089322, 17284521, 14614825, 14729977, 24739573, 15289308, 10777207, 11054413, 11559530, 12606722, 14688482, 19040420, 15797384, 16230375, 15577913, 23059823, 23703390, 15580302, 19549844, 15377670, 11463392, 20353938, 18676979, 22766503, 14623878, 7834749, 17442733, 10973264, 19615968, 16249378, 15607964, 7566179, 23365256, 9326928, 15735003, 15126337, 18719709, 16140933, 11684014, 18431400, 17349958, 11278253, 12851404, 15273740, 16135520, 11382926, 11511362

Participating genes (sub-pathways included) (4): PF3D7_0111900, PF3D7_0602500, PF3D7_1324400, PF3D7_1442500